Prephenate biosynthesis in Sugiyamaella lignohabitans

Class: Metabolic intermediate biosynthesis. Proteins placed by automatic annotation (unreviewed entries).

Sub-pathway: prephenate from chorismate
Step 1 of 1: chorismate mutase (EC 5.4.99.5). Genes: ARO7 (AWJ20_4443, A0A167CFI3)
  chorismate = prephenate [RHEA:13897]
